One subsystem of EMBL GEMs Caldimicrobium thiodismutans TF1, a genome-scale metabolic model of Caldimicrobium thiodismutans TF1: 15 reactions and 13 genes.
The model file names no subsystems; reactions are grouped by the subsystem or pathway that their identifiers have in BiGG, VMH, KEGG or MetaCyc, so a group may be only a fragment of its pathway.

- Ethanol + NADP+ ⇌ Acetaldehyde + H+ + NADPH in the cytosol. Alcohol dehydrogenase (ethanol, NADP) (EC 1.1.1.1, 1.1.1.184, 1.1.1.2), encoded by THC_RS00650.
- D-Glycerate 2-phosphate ⇌ H2O + Phosphoenolpyruvate in the cytosol. Enolase (EC 4.2.1.11), encoded by eno.
- ADP + H+ + Phosphoenolpyruvate → ATP + Pyruvate in the cytosol. Pyruvate kinase (EC 2.7.1.40), no gene assigned.
- ATP + H2O + Pyruvate → AMP + 2 H+ + Phosphoenolpyruvate + Phosphate in the cytosol. Phosphoenolpyruvate synthase (EC 2.7.9.2), encoded by ppsA.
- ATP + D-Glucose → ADP + D-Glucose 6-phosphate + H+ in the cytosol. Hexokinase (D-glucose:ATP) (EC 2.7.1.2), encoded by THC_RS05270.
- D-Glucose 6-phosphate ⇌ D-Fructose 6-phosphate in the cytosol. Glucose-6-phosphate isomerase (EC 5.3.1.9), encoded by THC_RS05075.
- D-Fructose 6-phosphate ⇌ Dihydroxyacetone + Glyceraldehyde 3-phosphate in the cytosol. Fructose 6-phosphate aldolase (EC 4.1.2), no gene assigned.
- Glyceraldehyde 3-phosphate + NAD+ + Phosphate ⇌ 3-Phospho-D-glyceroyl phosphate + H+ + NADH in the cytosol. Glyceraldehyde-3-phosphate dehydrogenase (EC 1.2.1.59), encoded by gap.
- 3-Phospho-D-glyceroyl phosphate + H+ + NADPH → Glyceraldehyde 3-phosphate + NADP+ + Phosphate in the cytosol. Glyceraldehyde-3-phosphate dehydrogenase (NAD(P)+) (phosphorylating) (EC 1.2.1.59), encoded by gap.
- Dihydroxyacetone phosphate ⇌ Glyceraldehyde 3-phosphate in the cytosol. Triose-phosphate isomerase (EC 5.3.1.1), encoded by THC_RS09620.
- 3-Phospho-D-glycerate + ATP ⇌ 3-Phospho-D-glyceroyl phosphate + ADP in the cytosol. Phosphoglycerate kinase (EC 2.7.2.3), encoded by THC_RS09620.
- D-Glycerate 2-phosphate ⇌ 3-Phospho-D-glycerate in the cytosol. Phosphoglycerate mutase (EC 5.4.2.12), encoded by THC_RS03635 or THC_RS04275.
- Glycogen + Phosphate → D-Glucose 1-phosphate in the cytosol. Glycogen phosphorylase, encoded by THC_RS04430 or glgP.
- ATP + D-Glucose 1-phosphate + H+ → ADPglucose + Diphosphate in the cytosol. Glucose-1-phosphate adenylyltransferase (EC 2.7.7.27), encoded by THC_RS04190.
- ADPglucose → ADP + Glycogen + H+ in the cytosol. Glycogen synthase (ADPGlc) (EC 2.4.1.21), encoded by THC_RS04435.

Subsystem: Glycolysis / Gluconeogenesis